Organism: Glycine max
Source: MapMan bin assignment (MapMan store resource 533)

Genes assigned to this bin (2):
- LOC100806538 (cytosolic enolase 3)
- LOC100789125 (cytosolic enolase 3-like)

MapMan bin: Cellular respiration > glycolysis > cytosolic glycolysis > enolase
Identifier: 2.1.1.7
Parent bin: Cellular respiration > glycolysis > cytosolic glycolysis
